Transport, extracellular in Corynebacterium simulans PES1
Subsystem of EMBL GEMs Corynebacterium simulans PES1, a genome-scale metabolic model of Corynebacterium simulans PES1. It holds 39 reactions and 23 genes.
The model file names no subsystems; reactions are grouped by the subsystem or pathway that their identifiers have in BiGG, VMH, KEGG or MetaCyc, so a group may be only a fragment of its pathway.

1. 4 aminobutyrate reversible transport in via proton symport
   4-Aminobutanoate [extracellular space] + H+ [extracellular space] <=> 4-Aminobutanoate [cytosol] + H+ [cytosol]
   Genes: WP_062035454.1

2. Acetaldehyde reversible transport
   Acetaldehyde [extracellular space] <=> Acetaldehyde [cytosol]
   Genes: none (spontaneous)

3. L alanine reversible transport via proton symport
   L-Alanine [extracellular space] + H+ [extracellular space] <=> L-Alanine [cytosol] + H+ [cytosol]
   Genes: WP_062037491.1 or WP_062038363.1

4. ARGtiDF
   L-Arginine [extracellular space] <=> L-Arginine [cytosol]
   Genes: WP_062035696.1

5. L-asparate transport via proton symport (3 H)
   L-Aspartate [extracellular space] + 3 H+ [extracellular space] => L-Aspartate [cytosol] + 3 H+ [cytosol]
   Genes: WP_062034963.1

6. Benzoate transport (diffusion)
   Benzoate [extracellular space] <=> Benzoate [cytosol]
   Genes: none (spontaneous)

7. Choline transport via proton symport
   Choline [extracellular space] + H+ [extracellular space] <=> Choline [cytosol] + H+ [cytosol]
   Genes: WP_062036318.1

8. CO2 transporter via diffusion
   CO2 [extracellular space] <=> CO2 [cytosol]
   Genes: none (spontaneous)

9. D lactate transport via proton symport
   H+ [extracellular space] + D-Lactate [extracellular space] <=> H+ [cytosol] + D-Lactate [cytosol]
   Genes: WP_062035359.1

10. Ethanolamine transport via diffusion  extracellular
   Ethanolamine [extracellular space] <=> Ethanolamine [cytosol]

11. Fumarate transport via proton symport (3 H)
   Fumarate [extracellular space] + 3 H+ [extracellular space] => Fumarate [cytosol] + 3 H+ [cytosol]
   Genes: WP_062034963.1

12. D-glucose transport in via proton symport
   D-Glucose [extracellular space] + H+ [extracellular space] => D-Glucose [cytosol] + H+ [cytosol]
   Genes: WP_062039351.1

13. Glyceraldehyde facilitated diffusion
   D-Glyceraldehyde [extracellular space] <=> D-Glyceraldehyde [cytosol]
   Genes: WP_062036796.1

14. Glycolate transport via proton symport, reversible
   Glycolate [extracellular space] + H+ [extracellular space] <=> Glycolate [cytosol] + H+ [cytosol]
   Genes: WP_062035359.1

15. Glycerol transport via channel
   Glycerol [cytosol] <=> Glycerol [extracellular space]
   Genes: WP_062036796.1

16. Guanine reversible transport via proton symport
   Guanine [extracellular space] + H+ [extracellular space] => Guanine [cytosol] + H+ [cytosol]
   Genes: WP_062035624.1

17. H2O transport via diffusion
   H2O [extracellular space] <=> H2O [cytosol]
   Genes: none (spontaneous)

18. H2St
   Hydrogen sulfide [extracellular space] <=> Hydrogen sulfide [cytosol]
   Genes: none (spontaneous)

19. Hypoxanthine reversible transport via proton symport
   H+ [extracellular space] + Hypoxanthine [extracellular space] => H+ [cytosol] + Hypoxanthine [cytosol]
   Genes: WP_062035624.1

20. L-idonate transport via proton symport, reversible, EC 3.6.3
   H+ [extracellular space] + L-Idonate [extracellular space] <=> H+ [cytosol] + L-Idonate [cytosol]
   Genes: WP_062039114.1

21. Potassium reversible transport  via proton symport
   H+ [extracellular space] + Potassium [extracellular space] => H+ [cytosol] + Potassium [cytosol]
   Genes: WP_061920162.1 or WP_062036670.1

22. Lactose transport via proton symport
   H+ [extracellular space] + Lactose [extracellular space] <=> H+ [cytosol] + Lactose [cytosol]

23. L lactate reversible transport via proton symport
   H+ [extracellular space] + L-Lactate [extracellular space] <=> H+ [cytosol] + L-Lactate [cytosol]
   Genes: WP_062035359.1

24. LYStiDF
   L-Lysine [extracellular space] <=> L-Lysine [cytosol]
   Genes: WP_062035696.1

25. Malate transport via proton symport (3 H)
   3 H+ [extracellular space] + L-Malate [extracellular space] => 3 H+ [cytosol] + L-Malate [cytosol]
   Genes: WP_062034963.1

26. Nicotinic acid transport
   Nicotinate [extracellular space] => Nicotinate [cytosol]

27. Sodium proton antiporter  HNA is 11
   Sodium [cytosol] + H+ [extracellular space] => H+ [cytosol] + Sodium [extracellular space]
   Genes: WP_062036216.1 or WP_062036925.1 or WP_062037072.1 or WP_062037077.1 or WP_062037080.1

28. Sodium proton antiporter (H:NA is 1.5)
   2 Sodium [cytosol] + 3 H+ [extracellular space] => 3 H+ [cytosol] + 2 Sodium [extracellular space]
   Genes: WP_062035596.1 or WP_062036216.1

29. Ammonia reversible transport
   Ammonium [extracellular space] <=> Ammonium [cytosol]
   Genes: none (spontaneous)

30. O2 transport  diffusion
   O2 [extracellular space] <=> O2 [cytosol]
   Genes: none (spontaneous)

31. Ornithine transport via diffusion
   Ornithine [extracellular space] <=> Ornithine [cytosol]
   Genes: WP_062035696.1

32. Pantothenate reversible transport via proton symport
   H+ [extracellular space] + (R)-Pantothenate [extracellular space] <=> H+ [cytosol] + (R)-Pantothenate [cytosol]
   Genes: WP_062035618.1

33. L proline reversible transport via proton symport
   H+ [extracellular space] + L-Proline [extracellular space] <=> H+ [cytosol] + L-Proline [cytosol]
   Genes: WP_062035388.1

34. Na+/Proline-L symporter
   Sodium [extracellular space] + L-Proline [extracellular space] => Sodium [cytosol] + L-Proline [cytosol]
   Genes: WP_062035388.1

35. Spermidine transport out via proton antiport
   Spermidine [cytosol] + H+ [extracellular space] => H+ [cytosol] + Spermidine [extracellular space]
   Genes: WP_082778585.1

36. Succintate transport via proton symport (3 H)
   3 H+ [extracellular space] + Succinate [extracellular space] => 3 H+ [cytosol] + Succinate [cytosol]
   Genes: WP_062034963.1

37. Succinate transport via proton symport
   H+ [extracellular space] + Succinate [extracellular space] <=> H+ [cytosol] + Succinate [cytosol]
   Genes: WP_062035296.1

38. Urea transport via facilitate diffusion
   Urea [extracellular space] <=> Urea [cytosol]
   Genes: WP_062036796.1

39. Xanthosine transport in via proton symport
   H+ [extracellular space] + Xanthosine [extracellular space] <=> H+ [cytosol] + Xanthosine [cytosol]